Pathway: Nicotinate and nicotinamide metabolism - Streptomyces antimycoticus
KEGG pathway sant00760
Organism: Streptomyces antimycoticus (Prokaryotes > Bacteria > Actinomycetota > Streptomyces)
The steps and any description are KEGG's general ones. This genome's genes are matched to them by orthology.
Only part of this genome's gene assignments is listed here.
Class: Metabolism > Metabolism of cofactors and vitamins

## NAD biosynthesis, aspartate => quinolinate => NAD (module M00115, complete in this genome)
(1) L-Aspartate => Iminoaspartate. L-Aspartate + Oxygen <=> Iminoaspartate + Hydrogen peroxide (R00481, EC 1.4.3.16). Catalysed by L-aspartate oxidase: QR300_23600.
(2) Iminoaspartate => Quinolinate. Quinolinate + 2 H2O + Orthophosphate <=> Iminoaspartate + Glycerone phosphate (R04292, EC 2.5.1.72). Catalysed by quinolinate synthase: nadA (QR300_31110).
(3) Quinolinate => Nicotinate D-ribonucleotide. Nicotinate D-ribonucleotide + Diphosphate + CO2 <=> Quinolinate + 5-Phospho-alpha-D-ribose 1-diphosphate (R03348, EC 2.4.2.19). Catalysed by nicotinate-nucleotide pyrophosphorylase (carboxylating): nadC (QR300_23605).
(4) Nicotinate D-ribonucleotide <=> Deamino-NAD+. ATP + Nicotinate D-ribonucleotide <=> Diphosphate + Deamino-NAD+ (R03005, EC 2.7.7.18). Catalysed by nicotinate-nucleotide adenylyltransferase: nadD (QR300_28440).
(5) Deamino-NAD+ => NAD+. ATP + Deamino-NAD+ + L-Glutamine + H2O <=> AMP + Diphosphate + NAD+ + L-Glutamate (R00257, EC 6.3.5.1). Catalysed by NAD+ synthase (glutamine-hydrolysing): QR300_30710.

## Nicotinate degradation, nicotinate => fumarate (module M00622, partly present)
(1) Nicotinate => 6-Hydroxynicotinate. Reaction R09473.
(2) 6-Hydroxynicotinate => 2,5-Dihydroxypyridine. Reaction R08764.
(3) 2,5-Dihydroxypyridine => N-Formylmaleamic acid. 2,5-Dihydroxypyridine + Oxygen <=> N-Formylmaleamic acid (R09125, EC 1.13.11.9). Catalysed by 2,5-dihydroxypyridine 5,6-dioxygenase: QR300_41505.
(4) N-Formylmaleamic acid => Maleamate. N-Formylmaleamic acid + H2O <=> Maleamate + Formate (R09126, EC 3.5.1.106). Catalysed by N-formylmaleamate deformylase: QR300_41545.
(5) Maleamate => Maleic acid. Maleic acid + Ammonia <=> Maleamate + H2O (R03540, EC 3.5.1.107). Catalysed by maleamate amidohydrolase: QR300_41540.
(6) Maleic acid <=> Fumarate (R01087, EC 5.2.1.1). Catalysed by maleate isomerase: QR300_27030, QR300_41555.

## Further reactions
* Nicotine => (S)-6-Hydroxynicotine. Nicotine + Acceptor + H2O <=> (S)-6-Hydroxynicotine + Reduced acceptor (R02860, EC 1.5.99.4). Catalysed by nicotine dehydrogenase subunit B: QR300_41530.
* (R)-Nicotine => (R)-6-Hydroxynicotine. (R)-Nicotine + Acceptor + H2O <=> (R)-6-Hydroxynicotine + Reduced acceptor (R07946, EC 1.5.99.4). Catalysed by nicotine dehydrogenase subunit B: QR300_41530.
* Succinate semialdehyde => Succinate. Succinate semialdehyde + NAD+ + H2O <=> Succinate + NADH + H+ (R00713, EC 1.2.1.16). Catalysed by succinate-semialdehyde dehydrogenase / glutarate-semialdehyde dehydrogenase: QR300_00045, QR300_02655, QR300_04125, QR300_24615, QR300_42180.
* Succinate semialdehyde => Succinate. Succinate semialdehyde + NADP+ + H2O <=> Succinate + NADPH + H+ (R00714, EC 1.2.1.16, 1.2.1.79). Catalysed by succinate-semialdehyde dehydrogenase / glutarate-semialdehyde dehydrogenase: QR300_00045, QR300_02655, QR300_04125, QR300_24615, QR300_42180.
* Nicotinate D-ribonucleotide <=> Nicotinate. Nicotinate D-ribonucleotide + Diphosphate + ADP + Orthophosphate <=> Nicotinate + 5-Phospho-alpha-D-ribose 1-diphosphate + ATP + H2O + H+ (R01724, EC 6.3.4.21). Catalysed by nicotinate phosphoribosyltransferase: QR300_06390, QR300_26545.
* Nicotinate D-ribonucleotide => Nicotinate D-ribonucleoside. Nicotinate D-ribonucleotide + H2O <=> Nicotinate D-ribonucleoside + Orthophosphate (R03346, EC 3.1.3.5). Catalysed by 5'-nucleotidase: QR300_23680; 5'-nucleotidase: QR300_26710.
* Nicotinate D-ribonucleoside <=> Nicotinate. Nicotinate D-ribonucleoside + Orthophosphate <=> Nicotinate + alpha-D-Ribose 1-phosphate + H+ (R02295, EC 2.4.2.1). Catalysed by purine-nucleoside phosphorylase: QR300_25325.
* Deamino-NAD+ => Nicotinate D-ribonucleotide. Deamino-NAD+ + H2O <=> AMP + Nicotinate D-ribonucleotide (R03004, EC 3.6.1.22). Catalysed by NAD+ diphosphatase: nudC (QR300_15965).
* Nicotinamide => Nicotinate. Nicotinamide + H2O <=> Nicotinate + Ammonia (R01268, EC 3.5.1.19). Catalysed by nicotinamidase/pyrazinamidase: QR300_26540.
* NAD+ => Nicotinamide D-ribonucleotide. NAD+ + H2O <=> AMP + Nicotinamide D-ribonucleotide (R00103, EC 3.6.1.22). Catalysed by NAD+ diphosphatase: nudC.
* Nicotinamide D-ribonucleotide <=> NAD+. ATP + Nicotinamide D-ribonucleotide <=> Diphosphate + NAD+ (R00137, EC 2.7.7.18). Catalysed by nicotinate-nucleotide adenylyltransferase: nadD.
* NAD+ => NADP+. ATP + NAD+ <=> ADP + NADP+ (R00104, EC 2.7.1.23). Catalysed by NAD+ kinase: QR300_33025, QR300_40130.
* NAD+ <=> NADP+. NADPH + NAD+ <=> NADP+ + NADH (R00112, EC 1.6.1.1). Catalysed by NAD(P) transhydrogenase: sthA (QR300_04985).
* NAD+ => Nicotinamide. NAD+ + Histone N6-acetyl-L-lysine + H2O <=> Nicotinamide + Histone-L-lysine + O-Acetyl-ADP-ribose + H+ (R10633, EC 2.3.1.286). Catalysed by NAD-dependent protein deacetylase/lipoamidase: QR300_11115.
* NAD+ => Nicotinamide. NAD+ + Protein N6-acetyl-L-lysine + H2O <=> Nicotinamide + Protein lysine + O-Acetyl-ADP-ribose + H+ (R10634, EC 2.3.1.286). Catalysed by NAD-dependent protein deacetylase/lipoamidase: QR300_11115.
* Nicotinamide D-ribonucleotide => Nicotinate D-ribonucleotide. Nicotinamide D-ribonucleotide + H2O <=> Nicotinate D-ribonucleotide + Ammonia (R02322, EC 3.5.1.42). Catalysed by nicotinamide-nucleotide amidase: QR300_12980.
* Nicotinamide D-ribonucleotide => Nicotinamide-beta-riboside. Nicotinamide D-ribonucleotide + H2O <=> Nicotinamide-beta-riboside + Orthophosphate (R02323, EC 3.1.3.5). Catalysed by 5'-nucleotidase: QR300_23680; 5'-nucleotidase: QR300_26710.
* Nicotinamide-beta-riboside <=> Nicotinamide. Nicotinamide-beta-riboside + Orthophosphate <=> Nicotinamide + alpha-D-Ribose 1-phosphate (R02294, EC 2.4.2.1). Catalysed by purine-nucleoside phosphorylase: QR300_25325.

## Modules complete in this genome
* NAD biosynthesis, aspartate => quinolinate => NAD (M00115)
